Organism: Pullulanibacillus camelliae. Proteins placed by automatic annotation (unreviewed entries).

Sub-pathway: L-homoserine from L-aspartate
Step 1 of 3: aspartate kinase (EC 2.7.2.4). Genes: lysC (GCM10011391_21460, A0A8J2VXK4), yclM (GCM10011391_24500, A0A8J2YI82), dapG (GCM10011391_26130, A0A8J3DUK7)
  L-aspartate + ATP = 4-phospho-L-aspartate + ADP [RHEA:23776]
Step 2 of 3: aspartate-semialdehyde dehydrogenase (EC 1.2.1.11). Genes: asd (GCM10011391_26140, A0A8J3DWB7)
  L-aspartate 4-semialdehyde + phosphate + NADP(+) = 4-phospho-L-aspartate + NADPH + H(+) [RHEA:24284]
Step 3 of 3: homoserine dehydrogenase (EC 1.1.1.3). Genes: hom (GCM10011391_19130, A0A8J2YH43), GCM10011391_29030 (A0A8J2YKN6)
  L-homoserine + NADP(+) = L-aspartate 4-semialdehyde + NADPH + H(+) [RHEA:15761]

Sub-pathway: L-methionine from L-homocysteine (MetE route)
Step 1 of 1: 5-methyltetrahydropteroyltriglutamate--homocysteine S-methyltransferase (EC 2.1.1.14). Genes: metE (GCM10011391_03830, A0A8J2VKL2)
  5-methyltetrahydropteroyltri-L-glutamate + L-homocysteine = tetrahydropteroyltri-L-glutamate + L-methionine [RHEA:21196]

Sub-pathway: O-acetyl-L-homoserine from L-homoserine
Step 1 of 1: homoserine O-acetyltransferase (EC 2.3.1.31). Genes: metA (GCM10011391_38020, A0A8J2YND3)
  L-homoserine + acetyl-CoA = O-acetyl-L-homoserine + CoA [RHEA:13701]

Pathway: L-methionine biosynthesis via de novo pathway (amino-acid biosynthesis) in Pullulanibacillus camelliae.
